MapMan bin: Cellular respiration > oxidative phosphorylation > NADH dehydrogenase complex > non-core modules > component CAL
Species: Erigeron canadensis
Database: MapMan bin assignment (PLAZA 5.0)
Identifier: 2.4.1.4.11
Parent bin: Cellular respiration > oxidative phosphorylation > NADH dehydrogenase complex > non-core modules

Genes assigned to this bin (1):
- ECA232G3031
